Pathway: Thiamine metabolism - Gloeobacter morelensis
KEGG pathway gml00730
Organism: Gloeobacter morelensis (Prokaryotes > Bacteria > Cyanobacteriota > Gloeobacter)
Derived from the reference map by orthology, which does not show that the pathway is active here.
Class: Metabolism > Metabolism of cofactors and vitamins

[Thiamine biosynthesis, prokaryotes, AIR (+ DXP/glycine) => TMP/TPP (module M00895, partly present)]
1. Sulfur-carrier protein => Adenylyl-[sulfur-carrier protein]. Reaction R07459. No gene is listed for this step.
2. Adenylyl-[sulfur-carrier protein] => Thiocarboxy-[sulfur-carrier protein]. Reaction R07461. No gene is listed for this step.
3. New starting compound: Glycine => Iminoglycine. Glycine + Oxygen <=> Iminoglycine + Hydrogen peroxide (R07463, EC 1.4.3.19). Catalysed by glycine oxidase: thiO (ISF26_11240).
4. 1-Deoxy-D-xylulose 5-phosphate + Iminoglycine + Thiocarboxy-[sulfur-carrier protein] => 2-[(2R,5Z)-2-Carboxy-4-methylthiazol-5(2H)-ylidene]ethyl phosphate. 1-Deoxy-D-xylulose 5-phosphate + Iminoglycine + Thiocarboxy-[sulfur-carrier protein] <=> 2-[(2R,5Z)-2-Carboxy-4-methylthiazol-5(2H)-ylidene]ethyl phosphate + Sulfur-carrier protein + 2 H2O (R10247, EC 2.8.1.10). Catalysed by thiazole synthase: ISF26_08485.
5. 2-[(2R,5Z)-2-Carboxy-4-methylthiazol-5(2H)-ylidene]ethyl phosphate => 2-(2-Carboxy-4-methylthiazol-5-yl)ethyl phosphate. Reaction R09977. No gene is listed for this step.
6. New starting compound: Aminoimidazole ribotide => 4-Amino-2-methyl-5-(phosphooxymethyl)pyrimidine. Aminoimidazole ribotide + S-Adenosyl-L-methionine <=> 4-Amino-2-methyl-5-(phosphooxymethyl)pyrimidine + 5'-Deoxyadenosine + L-Methionine + Formate + CO (R03472, EC 4.1.99.17). Catalysed by phosphomethylpyrimidine synthase: thiC (ISF26_17380).
7. 4-Amino-2-methyl-5-(phosphooxymethyl)pyrimidine => 4-Amino-5-hydroxymethyl-2-methylpyrimidine diphosphate. ATP + 4-Amino-2-methyl-5-(phosphooxymethyl)pyrimidine <=> ADP + 4-Amino-5-hydroxymethyl-2-methylpyrimidine diphosphate (R04509, EC 2.7.4.7). Catalysed by hydroxymethylpyrimidine/phosphomethylpyrimidine kinase: thiD (ISF26_06390).
8. 4-Amino-5-hydroxymethyl-2-methylpyrimidine diphosphate + 2-(2-Carboxy-4-methylthiazol-5-yl)ethyl phosphate => Thiamin monophosphate. 4-Amino-5-hydroxymethyl-2-methylpyrimidine diphosphate + 2-(2-Carboxy-4-methylthiazol-5-yl)ethyl phosphate <=> Thiamin monophosphate + Diphosphate + CO2 (R10712, EC 2.5.1.3). Catalysed by thiamine-phosphate pyrophosphorylase: ISF26_20045.
9. Thiamin monophosphate => Thiamin diphosphate. ATP + Thiamin monophosphate <=> ADP + Thiamin diphosphate (R00617, EC 2.7.4.16). Catalysed by thiamine-monophosphate kinase: thiL (ISF26_20815).

[Thiamine salvage pathway, HMP/HET => TMP (module M00899, partly present)]
1. 5-(2-Hydroxyethyl)-4-methylthiazole => 4-Methyl-5-(2-phosphooxyethyl)thiazole. Reaction R04448. No gene is listed for this step.
2. New starting compound: 4-Amino-5-hydroxymethyl-2-methylpyrimidine => 4-Amino-2-methyl-5-(phosphooxymethyl)pyrimidine. ATP + 4-Amino-5-hydroxymethyl-2-methylpyrimidine <=> ADP + 4-Amino-2-methyl-5-(phosphooxymethyl)pyrimidine (R03471, EC 2.7.1.49). Catalysed by hydroxymethylpyrimidine/phosphomethylpyrimidine kinase: thiD.
3. 4-Amino-2-methyl-5-(phosphooxymethyl)pyrimidine => 4-Amino-5-hydroxymethyl-2-methylpyrimidine diphosphate. Reaction R04509 (thiD), as in step 7 of module M00895.
4. 4-Amino-5-hydroxymethyl-2-methylpyrimidine diphosphate + 4-Methyl-5-(2-phosphooxyethyl)thiazole => Thiamin monophosphate. 4-Amino-5-hydroxymethyl-2-methylpyrimidine diphosphate + 4-Methyl-5-(2-phosphooxyethyl)thiazole <=> Diphosphate + Thiamin monophosphate (R03223, EC 2.5.1.3). Catalysed by thiamine-phosphate pyrophosphorylase: ISF26_20045.

[Further reactions]
- Thiamin monophosphate => Thiamine. Thiamin monophosphate + H2O <=> Thiamine + Orthophosphate (R02135, EC 3.1.3.1, 3.1.3.100). Catalysed by alkaline phosphatase: ISF26_16605; ribosome biogenesis GTPase / thiamine phosphate phosphatase: rsgA (ISF26_13825), rsgA (ISF26_19705).
- Thiamin diphosphate => Thiamin monophosphate. Thiamin diphosphate + H2O <=> Thiamin monophosphate + Orthophosphate (R00615, EC 3.6.1.-). Catalysed by ribosome biogenesis GTPase / thiamine phosphate phosphatase: rsgA.
- Thiamin diphosphate => Thiamin triphosphate. Thiamin diphosphate + ADP <=> Thiamin triphosphate + AMP (R11319, EC 2.7.4.3). Catalysed by adenylate kinase: ISF26_16800.
- D-Glyceraldehyde 3-phosphate + Pyruvate => 1-Deoxy-D-xylulose 5-phosphate. Pyruvate + D-Glyceraldehyde 3-phosphate <=> 1-Deoxy-D-xylulose 5-phosphate + CO2 (R05636, EC 2.2.1.7). Catalysed by 1-deoxy-D-xylulose-5-phosphate synthase: ISF26_06230.
- [Enzyme]-cysteine + L-Cysteine => [Enzyme]-S-sulfanylcysteine. [Enzyme]-cysteine + L-Cysteine <=> [Enzyme]-S-sulfanylcysteine + L-Alanine (R07460, EC 2.8.1.7). Catalysed by cysteine desulfurase: ISF26_05895.
